Gut microbiome atlas model msp_0081: Cysteine and methionine metabolism
Organism: unclassified Prevotella (metagenomic species pangenome msp_0081)
25 reactions.
The model file names no subsystems; reactions are grouped by the subsystem or pathway that their identifiers have in BiGG, VMH, KEGG or MetaCyc, so a group may be only a fragment of its pathway.

reaction | equation | compartment | EC | gene rule | PMID
serine O-acetyltransferase | Acetyl-CoA + L-Serine -> CoA + O-Acetyl-L-serine | cytosol | 2.3.1.30 | - | -
O3-Acetyl-L-serine acetate-lyase (adding hydrogen sulfide) | H2S + O-Acetyl-L-serine -> Acetate + H+ + L-Cysteine | cytosol | 2.5.1.47, 2.5.1.65, 4.2.99.8 | - | -
L-Cysteine L-homocysteine-lyase (deaminating) | H2O + L-Cysteine -> NH3 + Pyruvate + H2S | cytosol | 4.1.99.1, 4.4.1.1, 4.4.1.8 | - | -
L-Cystine Lysteine-lyase (deaminating) | H2O + L-Cystine <-> NH3 + Pyruvate + Thiocysteine | cytosol | 4.4.1.1, 4.4.1.8 | - | -
O-Acetyl-L-homoserine acetate-lyase (adding methanethiol) | H2S + O-Acetyl-L-homoserine -> Acetate + H+ + Homocysteine | cytosol | 2.5.1.49, 4.2.99.8, 4.2.99.10 | - | -
S-Adenosyl-L-homocysteine hydrolase | Adenosine + Homocysteine -> H2O + S-Adenosyl-homocysteine | cytosol | 3.3.1.1 | - | -
S-Adenosyl-L-homocysteine homocysteinylribohydrolase | H2O + S-Adenosyl-homocysteine <-> Adenine + S-Ribosylhomocysteine | cytosol | 3.2.2.9 | - | -
Methylthioadenosine methylthioribohydrolase | H2O + 5-Methylthioadenosine <-> Adenine + 5-Methylthio-D-ribose | cytosol | 3.2.2.16, 3.2.2.9 | - | -
S-Adenosyl-L-methionine:L-homocysteine S-methyltransferase | S-Adenosyl-L-methionine + Homocysteine -> S-Adenosyl-homocysteine + L-Methionine + H+ | cytosol | 2.1.1.10 | - | -
ATP:L-methione S-adenosyltransferase | H2O + ATP + L-Methionine <-> Phosphate + PPi + S-Adenosyl-L-methionine | cytosol | 2.5.1.6 | - | -
S-Adenosyl-L-methionine:DNA (cytosine-5-)-methyltransferase | S-Adenosyl-L-methionine + DNA cytosine -> S-Adenosyl-homocysteine + H+ + DNA 5-methylcytosine | cytosol | 2.1.1.37 | - | -
5-Methyltetrahydrofolate:L-homocysteine S-methyltransferase | 5-Methyltetrahydrofolate + Homocysteine -> L-Methionine + Tetrahydrofolate | cytosol | 2.1.1.13, 2.1.1.14 | - | -
5-Methyltetrahydropteroyltri-L-glutamate:L-homocysteine | 5-Methyltetrahydropteroyltri-L-glutamate + Homocysteine -> L-Methionine + Tetrahydropteroyltri-L-glutamate | cytosol | 2.1.1.14 | - | -
L-Cysteine:oxygen oxidoreductase | O2 + L-Cysteine -> H+ + 3-Sulfinoalanine | cytosol | 1.13.11.20 | - | -
L-Cysteine:2-oxoglutarate aminotransferase | 2-Oxoglutarate + L-Cysteine <-> L-Glutamate + Mercaptopyruvate | cytosol | 2.6.1.3, 2.6.1.1 | - | -
L-Cysteate:2-oxoglutarate aminotransferase | 2-Oxoglutarate + L-Cysteate <-> L-Glutamate + 3-Sulfopyruvate | cytosol | 2.6.1.1 | - | -
3-Sulfino-L-alanine:2-oxoglutarate aminotransferase | L-Glutamate + 3-Sulfinopyruvate -> 2-Oxoglutarate + 3-Sulfinoalanine | cytosol | 2.6.1.1 | - | -
3-Mercaptolactate:NAD+ oxidoreductase | NADH + H+ + Mercaptopyruvate -> NAD + 3-Mercaptolactate | cytosol | 1.1.1.27 | - | -
L-Serine hydro-lyase (deaminating) | L-Serine <-> H2O + Dehydroalanine | cytosol | 4.3.1.17 | - | -
Acetyl-CoA:L-homoserine O-acetyltransferase | Acetyl-CoA + L-Homoserine -> CoA + O-Acetyl-L-homoserine | cytosol | 2.3.1.31 | - | -
O-Acetyl-L-homoserine acetate-lyase (adding methanethiol) | H2S2O3 + O-Acetyl-L-homoserine + trdrd -> Acetate + Sulfite + Homocysteine + trdox | cytosol | 2.5.1.49 | - | -
Succinyl-CoA:L-homoserine O-succinyltransferase | Succinyl-CoA + L-Homoserine -> CoA + O-Succinyl-L-homoserine | cytosol | 2.3.1.46 | - | -
D-Cysteine sulfide-lyase (deaminating) | H2O + D-Cysteine -> NH3 + Pyruvate + H2S | cytosol | 4.4.1.15 | - | -
L-methionine:oxidized-thioredoxin S-oxidoreductase | L-Methionine S-oxide + trdrd -> H2O + L-Methionine + trdox | cytosol | 1.8.4.13, 1.8.4.14 | - | -
L-cysteate bisulfite-lyase (deaminating) | H2O + L-Cysteate -> NH3 + Pyruvate + Sulfite | cytosol | 4.4.1.25 | - | -